MapMan bin: Solute transport > primary active transport > ABC superfamily > ABC1 family > subfamily ABCD transporter
Species: Secale cereale
Database: MapMan bin assignment (PLAZA 5.0)
Identifier: 24.1.3.1.3
Parent bin: Solute transport > primary active transport > ABC superfamily > ABC1 family

Genes assigned to this bin (3):
- GWHGASIY035256
- GWHGASIY000161
- GWHGASIY014141
